Hypericibacter-adhaerens (paromita98/RECONSTRUCTION-OF-GENOME-SCALE-METABOLIC-MODEL): L-histidine degradation II
Organism: Hypericibacter adhaerens
5 reactions and 6 genes.

reaction | equation | compartment | EC | gene rule | PMID
rxn00867_c0: L-histidine ammonia-lyase (urocanate-forming) | L-Histidine => NH3 + Urocanate | cytosol | 4.3.1.3 | NZ_CP042582_1_1887181_1885676 or NZ_CP042582_1_5180079_5178592 | -
rxn02085_c0: 4,5-Dihydro-4-oxo-5-imidazolepropanoate hydro-lyase | H2O + Urocanate => H+ + 4-Imidazolone-5-propanoate | cytosol | 4.2.1.49 | NZ_CP042582_1_1873028_1871382 | -
rxn01642_c0: 4-imidazolone-5-propanoate amidohydrolase | H2O + H+ + 4-Imidazolone-5-propanoate => N-Formimino-L-glutamate | cytosol | 3.5.2.7 | NZ_CP042582_1_1877009_1875813 | -
rxn01640_c0: N-Formimino-L-glutamate iminohydrolase | H2O + N-Formimino-L-glutamate <=> NH3 + N-Formyl-L-glutamate | cytosol | 3.5.3.13 | NZ_CP042582_1_1881820_1883157 | -
rxn00375_c0: N-Formyl-L-glutamate amidohydrolase | H2O + N-Formyl-L-glutamate => L-Glutamate + Formate | cytosol | 3.5.1.68 | NZ_CP042582_1_1874329_1875045 | -